Terpenoid backbone biosynthesis in Fournierella massiliensis DSM 100451
Subsystem of AGORA2 Fournierella massiliensis DSM 100451, a genome-scale metabolic model of Fournierella massiliensis DSM 100451, version 2.01. It holds 15 reactions and 7 genes.

1. 1-deoxy-D-xylulose 5-phosphate synthase, EC 4.1.3.37
   Glyceraldehyde 3-phosphate + H+ + Pyruvate -> CO2 + 1-deoxy-D-xylulose 5-phosphate  (cytosol)
   Genes: BN3267_RS02360

2. 1-deoxy-D-xylulose reductoisomerase, reversible, EC 1.1.1.267
   1-deoxy-D-xylulose 5-phosphate + H+ + NADPH <-> 2-C-methyl-D-erythritol 4-phosphate + NADP+  (cytosol)
   Genes: BN3267_RS02015

3. 2-C-methyl-D-erythritol 4-phosphate cytidylyltransferase, EC 2.7.7.60
   2-C-methyl-D-erythritol 4-phosphate + CTP + H+ -> 4-(cytidine 5-diphospho)-2-C-methyl-D-erythritol + Diphosphate  (cytosol)

4. 4-(cytidine 5-diphospho)-2-C-methyl-D-erythritol kinase, EC 2.7.1.148
   4-(cytidine 5-diphospho)-2-C-methyl-D-erythritol + ATP -> 2-phospho-4-(cytidine 5-diphospho)-2-C-methyl-D-erythritol + ADP + H+  (cytosol)
   Genes: BN3267_RS03535

5. 2-C-methyl-D-erythritol 2,4-cyclodiphosphate synthase, EC 4.6.1.12
   2-phospho-4-(cytidine 5-diphospho)-2-C-methyl-D-erythritol -> 2-C-methyl-D-erythritol 2,4-cyclodiphosphate + CMP  (cytosol)
   Genes: BN3267_RS16140

6. 2C-methyl-D-erythritol 2,4 cyclodiphosphate dehydratase, EC 1.17.7.1
   2-C-methyl-D-erythritol 2,4-cyclodiphosphate + NADH -> 1-hydroxy-2-methyl-2-(E)-butenyl 4-diphosphate + H2O + NAD+  (cytosol)

7. 1-hydroxy-2-methyl-2-(E)-butenyl 4-diphosphate reductase (dmpp), EC 1.17.1.2
   1-hydroxy-2-methyl-2-(E)-butenyl 4-diphosphate + H+ + NADH -> Dimethylallyl diphosphate + H2O + NAD+  (cytosol)
   Genes: BN3267_RS05625

8. isopentenyl-diphosphateNAD(P)+ oxidoreductase, EC 1.17.1.2
   1-hydroxy-2-methyl-2-(E)-butenyl 4-diphosphate + H+ + NADPH -> H2O + Isopentenyl diphosphate + NADP+  (cytosol)
   Genes: BN3267_RS05625

9. geranylgeranyltranstransferase, EC 2.5.1.81
   2-trans,6-trans,10-trans-geranylgeranyl diphosphate(3-) + Isopentenyl diphosphate -> all-trans-Pentaprenyl diphosphate + Diphosphate  (cytosol)
   Genes: BN3267_RS02660

10. trans-pentaprenyltranstransferase, EC 2.5.1.90
   Isopentenyl diphosphate + all-trans-Pentaprenyl diphosphate -> all-trans-Hexaprenyl diphosphate + Diphosphate  (cytosol)
   Genes: BN3267_RS02660

11. trans-hexaprenyltranstransferase, EC 2.5.1.30
   all-trans-Hexaprenyl diphosphate + Isopentenyl diphosphate -> all-trans-Heptaprenyl diphosphate + Diphosphate  (cytosol)
   Genes: BN3267_RS02660

12. all-trans-Heptaprenyltransferase, EC 2.5.1.90
   all-trans-Heptaprenyl diphosphate + Isopentenyl diphosphate -> all-trans-Octaprenyl diphosphate + Diphosphate  (cytosol)

13. di-trans,poly-cis-Decaprenyl-diphosphate:isopentenyl-diphosphate, EC 2.5.1.31
   7 Isopentenyl diphosphate + trans,trans,cis-Geranylgeranyl diphosphate -> 7 Diphosphate + Undecaprenyl diphosphate  (cytosol)

14. prenyl transferase, EC 2.5.1.30
   Farnesyl diphosphate + 4 Isopentenyl diphosphate -> all-trans-Heptaprenyl diphosphate + 4 Diphosphate  (cytosol)
   Genes: BN3267_RS02660

15. 1-Deoxy-D-xylulose kinase, EC 2.7.1
   ATP + 1-deoxy-D-xylulose -> ADP + 1-deoxy-D-xylulose 5-phosphate + H+  (cytosol)
   Genes: BN3267_RS12745

Genes: BN3267_RS03535, BN3267_RS05625, BN3267_RS02015, BN3267_RS02360, BN3267_RS12745, BN3267_RS02660, BN3267_RS16140